Organism: Manacus vitellinus. Proteins placed by automatic annotation (unreviewed entries).

Sub-pathway: L-homocysteine from S-adenosyl-L-homocysteine
Step 1 of 1: adenosylhomocysteinase (EC 3.13.2.1). Genes: N305_05256 (A0A093Q2Z6)
  S-adenosyl-L-homocysteine + H2O = L-homocysteine + adenosine [RHEA:21708]

Pathway: L-homocysteine biosynthesis (amino-acid biosynthesis) in Manacus vitellinus.
